Protoheme biosynthesis in Westerdykella ornata

Class: Porphyrin-containing compound metabolism. Proteins placed by automatic annotation (unreviewed entries).

Sub-pathway: protoheme from protoporphyrin-IX
Step 1 of 1: protoporphyrin ferrochelatase (EC 4.98.1.1). Genes: EI97DRAFT_466049 (A0A6A6JQH6)
  heme b + 2 H(+) = protoporphyrin IX + Fe(2+) [RHEA:22584]
